Hormone signaling - Osmia bicornis bicornis (red mason bee)
KEGG pathway obb04081
Organism: Osmia bicornis bicornis (red mason bee) (Eukaryotes > Animals > Insects > Hymenoptera)
Genes are placed on KEGG's reference pathway by orthology. The organism may not use every step.
Class: Environmental Information Processing > Signaling molecules and interaction

Interactions and regulation (reference wiring, genes placed by orthology):
  Galphaq group (Galphaq, Gbeta13F, Gbeta5, Ggamma1, Ggamma30A) activates Plc21C/114871818 [PLCB]/114873220 [PLCB].
  Urodilatin activates 114879921 [NPR1]/114880664 [NPR1].
  114879921 [NPR1]/114880664 [NPR1] activates 3',5'-Cyclic GMP.
  3',5'-Cyclic GMP activates for.
  Crzr/AkhR/114876312 [GNRHR] activates Galphaq group and Galphas group (Galphas, Gbeta13F, Gbeta5, Ggamma1, Ggamma30A).
  Galphas group activates Adcy2 group (Adcy2, Ac3, Adcy8, Ac13E, 114879773 [ADCY5]).
  Adcy2 group activates 3',5'-Cyclic AMP.
  3',5'-Cyclic AMP activates Pka-C1/114875037 [PKA].
  Dh44-R1 activates Galphaq group, Galphai group (Galphai, Galphao, Gbeta13F, Gbeta5, Ggamma1, Ggamma30A) and Galphas group.
  Galphai group inhibits Adcy2 group.
  114877833 [HCRTR2] activates Galphaq group and Galphas group.
  Dopamine activates Dop1, Dop2R and the complex of Dop1 + Dop2R.
  Dop2R activates Galphai group.
  Dop1 activates Galphas group.
  Dop1 activates Galphaq group.
  Dop1 binds Dop2R.
  Galphai group activates Nos.
  114873438 [INS] activates InR-2/114872824 [INSR].
  InR-2/114872824 [INSR] activates chico.
  chico activates Pi3K92E/Pi3K21B.
  hop activates Stat92E.
  ETHR activates Galphas group and Galphaq group.
  114876119 [CCKAR] activates Galphaq group and cta group (cta, Gbeta13F, Gbeta5, Ggamma1, Ggamma30A).
  cta group activates Rho1.
  Src64B activates Pi3K92E/Pi3K21B.
  114875358 [PTH1R]/114877994 [PTH1R] activates Galphaq group and Galphas group.

Genes:
  Galphaq (114880218): guanine nucleotide-binding protein G(q) subunit alpha isoform X1 [K04634]
  Gbeta13F (114874384): guanine nucleotide-binding protein G(I)/G(S)/G(T) subunit beta-1 [K04536]
  Gbeta5 (114875073): guanine nucleotide-binding protein subunit beta-5 [K04539]
  Ggamma1 (114875822): guanine nucleotide-binding protein subunit gamma-1 [K04347]
  Ggamma30A (114875581): guanine nucleotide-binding protein subunit gamma-e [K04547]
  114871818: 1-phosphatidylinositol 4,5-bisphosphate phosphodiesterase-like isoform X1 [K05858; EC 3.1.4.11]
  114873220: 1-phosphatidylinositol 4,5-bisphosphate phosphodiesterase-like isoform X1 [K05858; EC 3.1.4.11]
  Plc21C (114877776): 1-phosphatidylinositol 4,5-bisphosphate phosphodiesterase classes I and II isoform X1 [K05858; EC 3.1.4.11]
  Galphas (114877664): guanine nucleotide-binding protein G(s) subunit alpha isoform X1 [K04632]
  Adcy2 (114880740): adenylate cyclase type 2-like isoform X1 [K08042; EC 4.6.1.1]
  Ac3 (114872430): adenylate cyclase type 3 [K08043; EC 4.6.1.1]
  114879773: adenylate cyclase type 6-like [K08045; EC 4.6.1.1]
  Adcy8 (114874916): adenylyl cyclase 78C-like isoform X1 [K08048; EC 4.6.1.1]
  Ac13E (114880536): adenylate cyclase type 9 [K08049; EC 4.6.1.1]
  Pka-C1 (114871912): cAMP-dependent protein kinase catalytic subunit 1 [K04345; EC 2.7.11.11]
  114875037: cAMP-dependent protein kinase catalytic subunit 1-like [K04345; EC 2.7.11.11]
  Galphai (114879790): guanine nucleotide-binding protein G(i) subunit alpha [K04630]
  Galphao (114871500): guanine nucleotide-binding protein G(o) subunit alpha [K04534]
  Dh44-R1 (114880337): diuretic hormone receptor-like isoform X1 [K04578]
  114877833: orexin receptor type 1-like isoform X1 [K04239]
  hop (114871541): tyrosine-protein kinase hopscotch isoform X1 [K04447; EC 2.7.10.2]
  Stat92E (114873069): signal transducer and activator of transcription 5B isoform X1 [K11224]
  kar (114877006): monocarboxylate transporter 10 isoform X1 [K08187]
  Src64B (114878262): tyrosine-protein kinase Src64B isoform X1 [K05704; EC 2.7.10.2]
  114875358: secretin receptor-like [K04585]
  114877994: parathyroid hormone/parathyroid hormone-related peptide receptor-like isoform X1 [K04585]
  114879921: atrial natriuretic peptide receptor 1 [K12323; EC 4.6.1.2]
  114880664: atrial natriuretic peptide receptor 1-like [K12323; EC 4.6.1.2]
  for (114878681): cGMP-dependent protein kinase, isozyme 2 forms cD4/T1/T3A/T3B isoform X1 [K07376; EC 2.7.11.12]
  Dop1 (114873038): dopamine receptor 1 isoform X1 [K04144]
  Dop2R (114873579): dopamine D2-like receptor isoform X1 [K04145]
  Nos (114871710): nitric oxide synthase, salivary gland [K13240; EC 1.14.13.39]
  114879882: uncharacterized protein LOC114879882 [K05459]
  chico (114878683): insulin receptor substrate 1 isoform X1 [K16172]
  Pi3K92E (114875937): phosphatidylinositol 4,5-bisphosphate 3-kinase catalytic subunit delta isoform [K00922; EC 2.7.1.153]
  Pi3K21B (114871807): uncharacterized protein LOC114871807 isoform X1 [K02649]
  114873438: LIRP-like [K04526]
  114872824: insulin-like peptide receptor isoform X1 [K04527; EC 2.7.10.1]
  InR-2 (114872829): insulin-like receptor [K04527; EC 2.7.10.1]
  ETHR (114882755): growth hormone secretagogue receptor type 1 isoform X1 [K04284]
  cta (114871357): guanine nucleotide-binding protein subunit alpha homolog [K04346]
  Rho1 (114879804): ras-like GTP-binding protein Rho1 isoform X1 [K04513]
  114876119: cholecystokinin receptor-like isoform X1 [K04194]
  sax (114873540): activin receptor type-1-like [K04675; EC 2.7.11.30]
  tkv (114879670): bone morphogenetic protein receptor type-1B [K13578; EC 2.7.11.30]
  Med (114875096): mothers against decapentaplegic homolog 4 isoform X1 [K04501]
  AdipoR (114877451): adiponectin receptor protein [K07297]
  Lkb1 (114874799): serine/threonine-protein kinase STK11 isoform X1 [K07298; EC 2.7.11.1]
  Crzr (114873504): gonadotropin-releasing hormone receptor [K04280]
  114876312: gonadotropin-releasing hormone II receptor-like [K04280]
  AkhR (114876413): gonadotropin-releasing hormone II receptor-like [K04280]
